Proline biosynthesis in Jeotgalibaca dankookensis EX-07

Genome GCF_002005405.1 (Bacilli); 4 of 4 orthologous groups present.

- ProB, Glutamate 5-kinase (COG0263; EC 2.7.2.11): BW727_RS08535 (WP_062471166.1, 278 aa)
  L-glutamate + ATP = L-glutamyl 5-phosphate + ADP
- ProA, Gamma-glutamyl phosphate reductase (COG0014; EC 1.2.1.41): BW727_RS08540 (WP_062471163.1, 424 aa)
  L-glutamate 5-semialdehyde + phosphate + NADP(+) = L-glutamyl 5-phosphate + NADPH + H(+)
- ProC, Pyrroline-5-carboxylate reductase (COG0345; EC 1.5.1.2): BW727_RS01455 (WP_062468150.1, 269 aa)
  (1) L-proline + NAD(+) = (S)-1-pyrroline-5-carboxylate + NADH + 2 H(+). (2) L-proline + NADP(+) = (S)-1-pyrroline-5-carboxylate + NADPH + 2 H(+)
- OCDMu, Ornithine cyclodeaminase (COG2423; EC 4.3.1.12): BW727_RS04100 (WP_062469293.1, 334 aa), BW727_RS07955 (WP_062469574.1, 330 aa)
  L-ornithine = L-proline + NH4(+)
